# Ether lipid metabolism - Alternaria alternata
KEGG pathway aalt00565
Organism: Alternaria alternata (Eukaryotes > Fungi > Ascomycetes > Dothideomycetes)
Projected from a reference pathway through KEGG orthologs, so not all of it need apply to this organism.
Class: Metabolism > Lipid metabolism

Reactions
* O-1-Alk-1-enyl-2-acyl-sn-glycero-3-phosphoethanolamine => 1-(1-Alkenyl)-sn-glycero-3-phosphoethanolamine. O-1-Alk-1-enyl-2-acyl-sn-glycero-3-phosphoethanolamine + H2O <=> 1-(1-Alkenyl)-sn-glycero-3-phosphoethanolamine + Carboxylate (R07379, EC 3.1.1.4). Catalysed by TAG lipase / steryl ester hydrolase / phospholipase A2 / LPA acyltransferase: CC77DRAFT_59860; cytosolic phospholipase A2: CC77DRAFT_1009916.
* O-1-Alk-1-enyl-2-acyl-sn-glycero-3-phosphoethanolamine <=> 1-Alkenyl-2-acylglycerol. O-1-Alk-1-enyl-2-acyl-sn-glycero-3-phosphoethanolamine + CMP <=> 1-Alkenyl-2-acylglycerol + CDP-ethanolamine (R07384, EC 2.7.8.1). Catalysed by ethanolaminephosphotransferase: CC77DRAFT_1088848, CC77DRAFT_5131.
* O-1-Alk-1-enyl-2-acyl-sn-glycero-3-phosphoethanolamine => 2-Acyl-1-(1-alkenyl)-sn-glycero-3-phosphate. O-1-Alk-1-enyl-2-acyl-sn-glycero-3-phosphoethanolamine + H2O <=> 2-Acyl-1-(1-alkenyl)-sn-glycero-3-phosphate + Ethanolamine (R07385, EC 3.1.4.4). Catalysed by phospholipase D1/2: CC77DRAFT_1042505, CC77DRAFT_1095859, CC77DRAFT_297676.
* 2-Acetyl-1-alkyl-sn-glycero-3-phosphocholine => 1-Organyl-2-lyso-sn-glycero-3-phosphocholine. 2-Acetyl-1-alkyl-sn-glycero-3-phosphocholine + H2O <=> 1-Organyl-2-lyso-sn-glycero-3-phosphocholine + Acetate (R04452, EC 3.1.1.47). Catalysed by platelet-activating factor acetylhydrolase: CC77DRAFT_1019415, CC77DRAFT_1019930, CC77DRAFT_897084; platelet-activating factor acetylhydrolase IB subunit alpha: CC77DRAFT_1040637.
* 1-Organyl-2-lyso-sn-glycero-3-phosphocholine => 2-Acetyl-1-alkyl-sn-glycero-3-phosphocholine. Acetyl-CoA + 1-Organyl-2-lyso-sn-glycero-3-phosphocholine <=> CoA + 2-Acetyl-1-alkyl-sn-glycero-3-phosphocholine (R03437, EC 2.3.1.67). Catalysed by lysophospholipid acyltransferase: CC77DRAFT_934413.
* 1-Radyl-2-acyl-sn-glycero-3-phosphocholine => 1-Organyl-2-lyso-sn-glycero-3-phosphocholine. 1-Radyl-2-acyl-sn-glycero-3-phosphocholine + H2O <=> 1-Organyl-2-lyso-sn-glycero-3-phosphocholine + Carboxylate (R07387, EC 3.1.1.4). Catalysed by TAG lipase / steryl ester hydrolase / phospholipase A2 / LPA acyltransferase: CC77DRAFT_59860; cytosolic phospholipase A2: CC77DRAFT_1009916.
* 1-Alkyl-2-acylglycerol => 1-Alkyl-2-acylglycerophosphoethanolamine. CDP-ethanolamine + 1-Alkyl-2-acylglycerol <=> CMP + 1-Alkyl-2-acylglycerophosphoethanolamine (R06364, EC 2.7.8.1). Catalysed by ethanolaminephosphotransferase: CC77DRAFT_1088848, CC77DRAFT_5131.
* O-Alkylglycerone phosphate => 1-Alkyl-sn-glycero-3-phosphate. 1-Alkyl-sn-glycero-3-phosphate + NADP+ <=> O-Alkylglycerone phosphate + NADPH + H+ (R04360, EC 1.1.1.101). Catalysed by 1-acylglycerone phosphate reductase: CC77DRAFT_1004782.

Compounds on the reference map, across all species
sn-Glycero-3-phosphocholine; Plasmenylcholine; sn-Glycero-3-phosphoethanolamine; 2-Acetyl-1-alkyl-sn-glycero-3-phosphate; 1-Alkyl-sn-glycerol; 1-Alkyl-2-acylglycerol; Acylglycerone phosphate; 1-Alkenyl-2-acylglycerol; O-Alkylglycerone phosphate; 1-Alkyl-2-acetyl-sn-glycerol; 1-Alkyl-sn-glycero-3-phosphate; 1-Organyl-2-lyso-sn-glycero-3-phosphocholine; 1-O-Alkyl-2-acetyl-3-acyl-sn-glycerol; 1-Alkyl-2-acylglycerophosphoethanolamine; 1-(1-Alkenyl)-sn-glycero-3-phosphocholine; 2-Acetyl-1-alkyl-sn-glycero-3-phosphocholine; 1-(1-Alkenyl)-sn-glycero-3-phosphoethanolamine; O-1-Alk-1-enyl-2-acyl-sn-glycero-3-phosphoethanolamine; 1-Radyl-2-acyl-sn-glycero-3-phosphocholine; 2-Acyl-1-alkyl-sn-glycero-3-phosphate; 1-(1-Alkenyl)-sn-glycerol; 1-(1-Alkenyl)-sn-glycero-3-phosphate; 2-Acyl-1-(1-alkenyl)-sn-glycero-3-phosphate; Seminolipid; Galactosyl-1-alkyl-2-acylglycerol

Related pathways
* Glycerophospholipid metabolism
